Humerofemoral Hypoplasia with Radiotibial Ray Deficiency
Mus musculus, Rat Genome Database disease ontology annotations

A severe dysostosis characterized by reduction of all 4 limbs as well as hypoplasia of the upper limb girdle and pelvis.

Identifier: DOID:9002753
Synonyms: HFHRTRD; HHRRD
Parent terms: is a dysostosis
Evidence codes: ISO sequence orthology

Genes annotated directly (1):
- Rspo2 (R-spondin 2): ISO from OMIM; ISO from ClinVar PMID:25741868
